Cofactor and Prosthetic Group Biosynthesis in Caloramator mitchellensis VF08
Subsystem of EMBL GEMs Caloramator mitchellensis VF08, a genome-scale metabolic model of Caloramator mitchellensis VF08. It holds 82 reactions and 67 genes.
The model file names no subsystems; reactions are grouped by the subsystem or pathway that their identifiers have in BiGG, VMH, KEGG or MetaCyc, so a group may be only a fragment of its pathway.

1. 4-amino-4-deoxychorismate synthase (ADCS), EC 2.6.1.85
   Chorismate + L-Glutamine => 4-amino-4-deoxychorismate + L-Glutamate  (cytosol)
   Genes: WP_057975955.1 and WP_083490251.1

2. 4-aminobenzoate synthase (ADCL), EC 4.1.3.38
   4-amino-4-deoxychorismate => 4-Aminobenzoate + H+ + Pyruvate  (cytosol)
   Genes: WP_057977179.1 or WP_083490252.1

3. 1-deoxy-D-xylulose 5-phosphate synthase (DXPS), EC 2.2.1.7
   Glyceraldehyde 3-phosphate + H+ + Pyruvate => CO2 + 1-deoxy-D-xylulose 5-phosphate  (cytosol)
   Genes: WP_057978356.1

4. 1-deoxy-D-xylulose reductoisomerase (DXPRIi), EC 1.1.1.267
   1-deoxy-D-xylulose 5-phosphate + H+ + NADPH => 2-C-methyl-D-erythritol 4-phosphate + NADP+  (cytosol)
   Genes: WP_057978078.1

5. 2-C-methyl-D-erythritol 4-phosphate cytidylyltransferase (MEPCT), EC 2.7.7.60
   2-C-methyl-D-erythritol 4-phosphate + CTP + H+ => 4-(cytidine 5'-diphospho)-2-C-methyl-D-erythritol + Diphosphate  (cytosol)
   Genes: WP_083490416.1

6. 4-(cytidine 5'-diphospho)-2-C-methyl-D-erythritol kinase (CDPMEK), EC 2.7.1.148
   4-(cytidine 5'-diphospho)-2-C-methyl-D-erythritol + ATP => 2-phospho-4-(cytidine 5'-diphospho)-2-C-methyl-D-erythritol + ADP + H+  (cytosol)
   Genes: WP_057976929.1

7. 2-C-methyl-D-erythritol 2,4-cyclodiphosphate synthase (MECDPS), EC 4.6.1.12
   2-phospho-4-(cytidine 5'-diphospho)-2-C-methyl-D-erythritol => 2-C-methyl-D-erythritol 2,4-cyclodiphosphate + CMP  (cytosol)
   Genes: WP_057979097.1

8. 2C-methyl-D-erythritol 2,4 cyclodiphosphate dehydratase (MECDPDH2)
   2-C-methyl-D-erythritol 2,4-cyclodiphosphate + NADH => 1-hydroxy-2-methyl-2-(E)-butenyl 4-diphosphate + H2O + NAD+  (cytosol)
   Genes: WP_057978082.1 or WP_057979023.1

9. 1-hydroxy-2-methyl-2-(E)-butenyl 4-diphosphate reductase (dmpp) (DMPPS), EC 1.17.1.2
   H+ + 1-hydroxy-2-methyl-2-(E)-butenyl 4-diphosphate + NADH => Dimethylallyl diphosphate + H2O + NAD+  (cytosol)
   Genes: WP_057978895.1

10. Dimethylallyltranstransferase (DMATT), EC 2.5.1.1
   Dimethylallyl diphosphate + Isopentenyl diphosphate => Geranyl diphosphate + Diphosphate  (cytosol)
   Genes: WP_057978361.1

11. Geranyltranstransferase (GRTT), EC 2.5.1.10
   Geranyl diphosphate + Isopentenyl diphosphate => Farnesyl diphosphate + Diphosphate  (cytosol)
   Genes: WP_057978361.1

12. Octaprenyl pyrophosphate synthase (OCTDPS), EC 2.5.1.90
   Farnesyl diphosphate + 5 Isopentenyl diphosphate => All-trans-Octaprenyl diphosphate + 5 Diphosphate  (cytosol)

13. 1,4-dihydroxy-2-naphthoate octaprenyltransferase (DHNAOT4), EC 2.5.1.74
   1,4-Dihydroxy-2-naphthoate + H+ + All-trans-Octaprenyl diphosphate => 2-Demethylmenaquinol 8 + CO2 + Diphosphate  (cytosol)
   Genes: WP_057979055.1

14. S-adenosylmethione:2-demthylmenaquinole methyltransferase (menaquinone 8) (AMMQLT8), EC 2.1.1.163
   2-Demethylmenaquinol 8 + S-Adenosyl-L-methionine => S-Adenosyl-L-homocysteine + H+ + Menaquinol 8  (cytosol)
   Genes: WP_057977742.1 or WP_057977775.1

15. Undecaprenyl diphosphate synthase (UDCPDPS), EC 2.5.1, 2.5.1.31, 2.5.1.
   Farnesyl diphosphate + 8 Isopentenyl diphosphate => 8 Diphosphate + Undecaprenyl diphosphate  (cytosol)
   Genes: WP_057978074.1

16. 1-hydroxy-2-methyl-2-(E)-butenyl 4-diphosphate reductase (ipdp) (IPDPS), EC 1.17.1.2
   H+ + 1-hydroxy-2-methyl-2-(E)-butenyl 4-diphosphate + NADH => H2O + Isopentenyl diphosphate + NAD+  (cytosol)
   Genes: WP_057978895.1

17. Thiazole phosphate synthesis (THZPSN)
   ATP + L-Cysteine + 1-deoxy-D-xylulose 5-phosphate + L-Tyrosine => 4-Methyl-5-(2-phosphoethyl)-thiazole + L-Alanine + AMP + CO2 + H+ + H2O + Diphosphate + 4-Hydroxy-benzyl alcohol  (cytosol)
   Genes: WP_057976338.1 or (WP_057976713.1 and WP_057977466.1)

18. Thiamine-phosphate diphosphorylase (TMPPP), EC 2.5.1.3
   2-Methyl-4-amino-5-hydroxymethylpyrimidine diphosphate + 4-Methyl-5-(2-phosphoethyl)-thiazole + H+ => Diphosphate + Thiamin monophosphate  (cytosol)
   Genes: WP_057976656.1

19. Thiamine-phosphate kinase (TMPK), EC 2.7.4.16
   ATP + Thiamin monophosphate => ADP + Thiamine diphosphate  (cytosol)

20. Acidphosphatase (THMDP), EC 3.1.3.2
   2 H2O + Thiamine diphosphate => H+ + 2 Phosphate + Thiamin  (cytosol)

21. Thiamine kinase (TMK), EC 2.7.1.89
   ATP + Thiamin => ADP + H+ + Thiamin monophosphate  (cytosol)
   Genes: WP_057978742.1

22. Alanine transaminase (ALATA_L2)
   L-Alanine + Pyridoxal 5'-phosphate => Pyridoxamine 5'-phosphate + Pyruvate  (cytosol)

23. Pyridoxamine 5'-phosphate oxidase (PYAM5PO), EC 1.4.3.5
   H2O + O2 + Pyridoxamine 5'-phosphate => Hydrogen peroxide + Ammonium + Pyridoxal 5'-phosphate  (cytosol)
   Genes: WP_083490335.1

24. Dihydrofolate synthase (DHFS), EC 6.3.2.17
   ATP + Dihydropteroate + L-Glutamate => ADP + 7,8-Dihydrofolate + H+ + Phosphate  (cytosol)
   Genes: WP_057977809.1

25. Dihydrofolate reductase (DHFR), EC 1.5.1.3
   7,8-Dihydrofolate + H+ + NADPH <=> NADP+ + 5,6,7,8-Tetrahydrofolate  (cytosol)

26. Glutamyl-tRNA synthetase (GLUTRS), EC 6.1.1.24
   ATP + L-Glutamate + TRNA (Glu) => AMP + L-Glutamyl-tRNA(Glu) + Diphosphate  (cytosol)
   Genes: WP_057979118.1

27. Glutamyl-tRNA reductase (GLUTRR), EC 1.2.1.70
   L-Glutamyl-tRNA(Glu) + H+ + NADPH => L-Glutamate 1-semialdehyde + NADP+ + TRNA (Glu)  (cytosol)
   Genes: WP_057979566.1

28. Glutamate-1-semialdehyde aminotransferase (G1SAT), EC 5.4.3.8
   L-Glutamate 1-semialdehyde <=> 5-Amino-4-oxopentanoate  (cytosol)
   Genes: WP_057979561.1

29. Porphobilinogen synthase (PPBNGS), EC 4.2.1.24
   2 5-Amino-4-oxopentanoate => H+ + 2 H2O + Porphobilinogen  (cytosol)
   Genes: WP_057979562.1

30. Hydroxymethylbilane synthase (HMBS), EC 4.3.1.8
   H2O + 4 Porphobilinogen => Hydroxymethylbilane + 4 Ammonium  (cytosol)
   Genes: WP_057979564.1

31. Uroporphyrinogen-III synthase (UPP3S), EC 4.2.1.75
   Hydroxymethylbilane => H2O + Uroporphyrinogen III  (cytosol)
   Genes: WP_057979563.1

32. Uroporphyrinogen methyltransferase (UPP3MT), EC 2.1.1.107
   2 S-Adenosyl-L-methionine + Uroporphyrinogen III => 2 S-Adenosyl-L-homocysteine + Dihydrosirohydrochlorin + H+  (cytosol)
   Genes: WP_057979563.1

33. Sirohydrochlorin dehydrogenase (NAD) (SHCHD2), EC 1.3.1.76
   Dihydrosirohydrochlorin + NAD+ => H+ + NADH + Sirohydrochlorin  (cytosol)
   Genes: WP_057979565.1

34. Sirohydrochlorin ferrochelatase (SHCHF), EC 4.99.1.4
   Fe2+ + Sirohydrochlorin => 3 H+ + Siroheme  (cytosol)
   Genes: WP_057979565.1

35. Aspartate 1-decarboxylase (ASP1DC), EC 4.1.1.15
   L-Aspartate + H+ => Beta-Alanine + CO2  (cytosol)
   Genes: WP_057978685.1

36. Pantothenate synthase (PANTS), EC 6.3.2.1
   Beta-Alanine + ATP + (R)-Pantoate => AMP + H+ + (R)-Pantothenate + Diphosphate  (cytosol)
   Genes: WP_057978686.1

37. Pantothenate kinase (PNTK), EC 2.7.1.33
   ATP + (R)-Pantothenate => D-4'-Phosphopantothenate + ADP + H+  (cytosol)
   Genes: WP_057978550.1

38. Phosphopantothenate-cysteine ligase (PPNCL2), EC 6.3.2.5
   D-4'-Phosphopantothenate + CTP + L-Cysteine => N-((R)-4-Phosphopantothenoyl)-L-cysteine + CMP + H+ + Diphosphate  (cytosol)
   Genes: WP_057977962.1

39. Phosphopantothenoylcysteine decarboxylase (PPCDC), EC 4.1.1.36
   N-((R)-4-Phosphopantothenoyl)-L-cysteine + H+ => CO2 + Pantetheine 4'-phosphate  (cytosol)
   Genes: WP_057977962.1

40. Pantetheine-phosphate adenylyltransferase (PTPATi), EC 2.7.7.3
   ATP + H+ + Pantetheine 4'-phosphate => Dephospho-CoA + Diphosphate  (cytosol)
   Genes: WP_057978002.1

41. Dephospho-CoA kinase (DPCOAK), EC 2.7.1.24
   ATP + Dephospho-CoA => ADP + CoA + H+  (cytosol)
   Genes: WP_057976369.1

42. L-aspartate oxidase (ASPO6), EC 1.4.3.16
   L-Aspartate + O2 => H+ + Hydrogen peroxide + Iminoaspartate  (cytosol)

43. Quinolinate synthase (QULNS), EC 2.5.1.72
   Dihydroxyacetone phosphate + Iminoaspartate => 2 H2O + Phosphate + Quinolinate  (cytosol)
   Genes: WP_057976647.1

44. Nicotinate-nucleotide diphosphorylase (carboxylating) (NNDPR), EC 2.4.2.19
   2 H+ + 5-Phospho-alpha-D-ribose 1-diphosphate + Quinolinate => CO2 + Nicotinate D-ribonucleotide + Diphosphate  (cytosol)
   Genes: WP_057976652.1

45. Biotin synthase (ala-L producing) (BTS2)
   L-Cysteine + Dethiobiotin => L-Alanine + Biotin + 2 H+  (cytosol)

46. Biotin synthase (BTS3r), EC 2.8.1.6
   Dethiobiotin + 2 Sulfur <=> Biotin + Hydrogen sulfide  (cytosol)
   Genes: WP_083490342.1

47. Cyclic pyranopterin monophosphate synthase (CPMPS), EC 4.1.99.18
   GTP + H2O => Cyclic pyranopterin monophosphate + Diphosphate  (cytosol)
   Genes: WP_057979128.1 and WP_057979129.1

48. Molybdopterin synthase (MPTS)
   Cyclic pyranopterin monophosphate + Cu2+ + 2 MoaD Protein with thiocarboxylate => 5 H+ + 2 MoaD Protein with carboxylate + Molybdopterin  (cytosol)

49. Molybdopterin synthase sulfurylase (MPTSS)
   ATP + H+ + MoaD Protein with carboxylate => MoaD Protein with bound AMP + Diphosphate  (cytosol)
   Genes: WP_057979134.1

50. MoaD sulfuration (nadh, assumed) (MOADSUx)
   IscS with bound sulfur + MoaD Protein with bound AMP + NADH => AMP + IscS sulfur acceptor protein + MoaD Protein with thiocarboxylate + NAD+  (cytosol)

51. ISC Cysteine desulfuration (ICYSDS)
   L-Cysteine + IscS sulfur acceptor protein => L-Alanine + IscS with bound sulfur  (cytosol)
   Genes: WP_057978457.1

52. Molybdopterin adenylyltransferase (MPTAT), EC 2.7.7.75
   ATP + H+ + Molybdopterin => Adenylated molybdopterin + Diphosphate  (cytosol)
   Genes: WP_057979125.1

53. Bis-molybdenum cofactor synthase (BMOCOS)
   Molybdenum cofactor + Adenylated molybdopterin => AMP + Bis-molybdenum cofactor + Cu2+  (cytosol)
   Genes: WP_057978493.1 or WP_057979126.1

54. Bis-molybdopterin guanine dinucleotide synthase (single GDP) (BMOGDS1)
   Bis-molybdenum cofactor + GTP + H+ => Bis-molybdopterin mono-guanine dinucleotide + Diphosphate  (cytosol)
   Genes: WP_083490336.1

55. Bis-molybdopterin guanine dinucleotide synthase (BMOGDS2)
   Bis-molybdopterin mono-guanine dinucleotide + GTP + H+ => Bis-molybdopterin guanine dinucleotide + Diphosphate  (cytosol)
   Genes: WP_083490336.1

56. Molybdenum cofactor synthase (MOCOS)
   2 H+ + Molybdate + Adenylated molybdopterin => AMP + Cu2+ + H2O + Molybdenum cofactor  (cytosol)
   Genes: WP_057978493.1 or WP_057979126.1

57. 3,4-Dihydroxy-2-butanone-4-phosphate synthase (DB4PS), EC 4.1.99.12
   D-Ribulose 5-phosphate => 3,4-dihydroxy-2-butanone 4-phosphate + Formate + H+  (cytosol)
   Genes: WP_057976513.1

58. Riboflavin synthase (RBFSa), EC 2.5.1.78
   4-(1-D-Ribitylamino)-5-aminouracil + 3,4-dihydroxy-2-butanone 4-phosphate => 6,7-Dimethyl-8-(1-D-ribityl)lumazine + 2 H2O + Phosphate  (cytosol)
   Genes: WP_057976511.1 or (WP_057976511.1 and WP_057976515.1)

59. Riboflavin synthase (RBFSb), EC 2.5.1.9
   2 6,7-Dimethyl-8-(1-D-ribityl)lumazine => 4-(1-D-Ribitylamino)-5-aminouracil + Riboflavin  (cytosol)
   Genes: WP_057976511.1 and WP_057976515.1

60. Riboflavin kinase (RBFK), EC 2.7.1.26
   ATP + Riboflavin => ADP + FMN + H+  (cytosol)
   Genes: WP_057978102.1

61. FMN adenylyltransferase (FMNAT), EC 2.7.7.2
   ATP + FMN + H+ => FAD + Diphosphate  (cytosol)
   Genes: WP_057978102.1

62. Glutathione oxidoreductase (GTHOr), EC 1.8.1.7
   Oxidized glutathione + H+ + NADPH <=> 2 Reduced glutathione + NADP+  (cytosol)

63. GTP cyclohydrolase I (GTPCI), EC 3.5.4.16
   GTP + H2O => 2-Amino-4-hydroxy-6-(erythro-1,2,3-trihydroxypropyl)dihydropteridine triphosphate + Formate + H+  (cytosol)
   Genes: WP_057975904.1

64. Dihydroneopterin triphosphate pyrophosphatase (DNTPPA), EC 3.6.1.67
   2-Amino-4-hydroxy-6-(erythro-1,2,3-trihydroxypropyl)dihydropteridine triphosphate + H2O => Dihydroneopterin monophosphate + H+ + Diphosphate  (cytosol)
   Genes: WP_057978749.1 or WP_057978752.1 or WP_057979436.1

65. Dihydroneopterin monophosphate dephosphorylase (DNMPPA), EC 3.6.1.-
   Dihydroneopterin monophosphate + H2O => Dihydroneopterin + Phosphate  (cytosol)
   Genes: WP_057978749.1 or WP_057978752.1

66. GTP cyclohydrolase II (25drapp) (GTPCII2), EC 3.5.4.25
   GTP + 3 H2O => 2,5-Diamino-6-(ribosylamino)-4-(3H)-pyrimidinone 5'-phosphate + Formate + 2 H+ + Diphosphate  (cytosol)
   Genes: WP_057976513.1

67. Diaminohydroxyphosphoribosylaminopryrimidine deaminase (25drapp) (DHPPDA2), EC 3.5.4.26
   2,5-Diamino-6-(ribosylamino)-4-(3H)-pyrimidinone 5'-phosphate + H+ + H2O => 5-Amino-6-(5'-phosphoribosylamino)uracil + Ammonium  (cytosol)
   Genes: WP_057976517.1

68. 5-amino-6-(5-phosphoribosylamino)uracil reductase (APRAUR), EC 1.1.1.193
   5-Amino-6-(5'-phosphoribosylamino)uracil + H+ + NADPH => 5-Amino-6-(5'-phosphoribitylamino)uracil + NADP+  (cytosol)
   Genes: WP_057976517.1

69. Pyrimidine phosphatase (PMDPHT), EC 3.1.3.-
   5-Amino-6-(5'-phosphoribitylamino)uracil + H2O => 4-(1-D-Ribitylamino)-5-aminouracil + Phosphate  (cytosol)

70. GTP diphosphokinase (GTPDPK), EC 2.7.6.5
   ATP + GTP => AMP + Guanosine 3'-diphosphate 5'-triphosphate + H+  (cytosol)
   Genes: WP_057976247.1 or WP_057977452.1 or WP_083490321.1

71. Guanosine 3'-diphosphate 5'-triphosphate 3'-diphosphatase (GDPTPDP), EC 3.1.7.2
   Guanosine 3'-diphosphate 5'-triphosphate + H2O => GTP + Diphosphate  (cytosol)

72. Hydroxymethylpyrimidine kinase (ATP) (HMPK1), EC 2.7.1.49
   4-Amino-5-hydroxymethyl-2-methylpyrimidine + ATP => 4-Amino-2-methyl-5-phosphomethylpyrimidine + ADP + H+  (cytosol)
   Genes: WP_057976662.1

73. Phosphomethylpyrimidine kinase (PMPK), EC 2.7.4.7
   4-Amino-2-methyl-5-phosphomethylpyrimidine + ATP => 2-Methyl-4-amino-5-hydroxymethylpyrimidine diphosphate + ADP  (cytosol)
   Genes: WP_057976662.1

74. 3-methyl-2-oxobutanoate hydroxymethyltransferase (MOHMT), EC 2.1.2.11
   3-Methyl-2-oxobutanoate + H2O + 5,10-Methylenetetrahydrofolate => 2-Dehydropantoate + 5,6,7,8-Tetrahydrofolate  (cytosol)
   Genes: WP_057978688.1

75. 2-dehydropantoate 2-reductase (DPR), EC 1.1.1.169
   2-Dehydropantoate + H+ + NADPH => NADP+ + (R)-Pantoate  (cytosol)

76. NAD diphosphatase (NADDP), EC 3.6.1.9
   H2O + NAD+ => AMP + 2 H+ + NMN  (cytosol)
   Genes: WP_057976486.1

77. NAD kinase (NADK), EC 2.7.1.23
   ATP + NAD+ => ADP + H+ + NADP+  (cytosol)
   Genes: WP_057978353.1

78. NAD synthase (nh3) (NADS1), EC 6.3.1.5
   ATP + Deamino-NAD+ + Ammonium => AMP + H+ + NAD+ + Diphosphate  (cytosol)
   Genes: WP_057977419.1

79. Nicotinamidase (NNAM), EC 3.5.1.19
   H2O + Nicotinamide => Nicotinate + Ammonium  (cytosol)
   Genes: WP_057976575.1

80. Naphthoate synthase (NPHS), EC 4.1.3.36
   O-Succinylbenzoyl-CoA => CoA + 1,4-Dihydroxy-2-naphthoate  (cytosol)

81. 4-Hydroxy-L-threonine kinase (4HTHRK), EC 2.7.1
   4-Hydroxy-L-threonine + ATP => ADP + H+ + O-Phospho-4-hydroxy-L-threonine  (cytosol)

82. 4-Hydroxy-L-threonine synthase (4HTHRS), EC 4.2.3.1
   H2O + O-Phospho-4-hydroxy-L-threonine => 4-Hydroxy-L-threonine + Phosphate  (cytosol)
   Genes: WP_057979063.1

Genes: WP_057979063.1, WP_057977179.1, WP_083490252.1, WP_057975955.1, WP_083490251.1, WP_057977742.1, WP_057977775.1, WP_057976517.1, WP_057978685.1, WP_057978493.1, WP_057979126.1, WP_083490336.1, WP_083490342.1, WP_057976929.1, WP_057979128.1, WP_057979129.1, WP_057976513.1, WP_057977809.1, WP_057979055.1, WP_057978361.1, WP_057978895.1, WP_057978749.1, WP_057978752.1, WP_057979436.1, WP_057976369.1, WP_057978078.1, WP_057978356.1, WP_057978102.1, WP_057979561.1, WP_057979566.1, WP_057979118.1, WP_057975904.1, WP_057976247.1, WP_057977452.1, WP_083490321.1, WP_057979564.1, WP_057976662.1, WP_057978457.1, WP_057978082.1, WP_057979023.1, WP_057979097.1, WP_083490416.1, WP_057978688.1, WP_057979125.1, WP_057979134.1, WP_057976486.1, WP_057978353.1, WP_057977419.1, WP_057976575.1, WP_057976652.1, WP_057978686.1, WP_057978550.1, WP_057979562.1, WP_057977962.1, WP_057978002.1, WP_083490335.1, WP_057976647.1, WP_057976511.1, WP_057976515.1, WP_057979565.1, WP_057976338.1, WP_057976713.1, WP_057977466.1, WP_057978742.1, WP_057976656.1, WP_057978074.1, WP_057979563.1